L-threonine degradation via oxydo-reductase pathway in Desertihabitans brevis

Class: Amino-acid degradation. Proteins placed by automatic annotation (unreviewed entries).

Sub-pathway: glycine from L-threonine
Step 1 of 2: L-threonine 3-dehydrogenase (EC 1.1.1.103). Genes: tdh (DT076_16455, A0A367YT87)
  L-threonine + NAD(+) = (2S)-2-amino-3-oxobutanoate + NADH + H(+) [RHEA:13161]
Step 2 of 2: glycine C-acetyltransferase (EC 2.3.1.29). Genes: kbl (DT076_16460, A0A367YR51)
  glycine + acetyl-CoA = (2S)-2-amino-3-oxobutanoate + CoA [RHEA:20736]
